MapMan bin: Phytohormone action > auxin > conjugation and degradation > indole-3-acetic acid carboxyl methyltransferase (MES17)
Species: Eragrostis curvula
Database: MapMan bin assignment (PLAZA 5.0)
Identifier: 11.2.3.2
Parent bin: Phytohormone action > auxin > conjugation and degradation

Genes assigned to this bin (3):
- EJB05_02006
- EJB05_29894
- EJB05_29862
